A KEGG organism pathway
Organism: Ochotona curzoniae (black-lipped pika) (Eukaryotes > Animals > Mammals > Lagomorpha)
The steps and any description are KEGG's general ones. This genome's genes are matched to them by orthology.

Reaction sequence 1 (genes listed for only part of it)
1. 5-Phospho-alpha-D-ribose 1-diphosphate + L-Glutamine => 5-Phosphoribosylamine. 5-Phosphoribosylamine + Diphosphate + L-Glutamate <=> L-Glutamine + 5-Phospho-alpha-D-ribose 1-diphosphate + H2O (R01072, EC 2.4.2.14). Catalysed by amidophosphoribosyltransferase: PPAT (121147094).
2. 5-Phosphoribosylamine => 5'-Phosphoribosylglycinamide. ATP + 5-Phosphoribosylamine + Glycine <=> ADP + Orthophosphate + 5'-Phosphoribosylglycinamide (R04144, EC 6.3.4.13). Catalysed by phosphoribosylamine--glycine ligase / phosphoribosylglycinamide formyltransferase / phosphoribosylformylglycinamidine cyclo-ligase: GART (121156804).
3. 5'-Phosphoribosylglycinamide => 5'-Phosphoribosyl-N-formylglycinamide. 10-Formyltetrahydrofolate + 5'-Phosphoribosylglycinamide <=> Tetrahydrofolate + 5'-Phosphoribosyl-N-formylglycinamide (R04325, EC 2.1.2.2). Catalysed by phosphoribosylamine--glycine ligase / phosphoribosylglycinamide formyltransferase / phosphoribosylformylglycinamidine cyclo-ligase: GART.
4. 5'-Phosphoribosyl-N-formylglycinamide => 2-(Formamido)-N1-(5'-phosphoribosyl)acetamidine. ATP + 5'-Phosphoribosyl-N-formylglycinamide + L-Glutamine + H2O <=> ADP + Orthophosphate + 2-(Formamido)-N1-(5'-phosphoribosyl)acetamidine + L-Glutamate (R04463, EC 6.3.5.3). Catalysed by phosphoribosylformylglycinamidine synthase: PFAS (121170240).
5. 2-(Formamido)-N1-(5'-phosphoribosyl)acetamidine => Aminoimidazole ribotide. ATP + 2-(Formamido)-N1-(5'-phosphoribosyl)acetamidine <=> ADP + Orthophosphate + Aminoimidazole ribotide (R04208, EC 6.3.3.1). Catalysed by phosphoribosylamine--glycine ligase / phosphoribosylglycinamide formyltransferase / phosphoribosylformylglycinamidine cyclo-ligase: GART.
6. Aminoimidazole ribotide => 5-Carboxyamino-1-(5-phospho-D-ribosyl)imidazole. Reaction R07404. No gene is listed for this step.
7. 5-Carboxyamino-1-(5-phospho-D-ribosyl)imidazole <=> 1-(5-Phospho-D-ribosyl)-5-amino-4-imidazolecarboxylate. Reaction R07405. No gene is listed for this step.
- Alternative to steps 6-7: Aminoimidazole ribotide <=> 1-(5-Phospho-D-ribosyl)-5-amino-4-imidazolecarboxylate. 1-(5-Phospho-D-ribosyl)-5-amino-4-imidazolecarboxylate <=> Aminoimidazole ribotide + CO2 (R04209, EC 4.1.1.21). Catalysed by phosphoribosylaminoimidazole carboxylase / phosphoribosylaminoimidazole-succinocarboxamide synthase: PAICS (121147095).
8. 1-(5-Phospho-D-ribosyl)-5-amino-4-imidazolecarboxylate <=> 1-(5'-Phosphoribosyl)-5-amino-4-(N-succinocarboxamide)-imidazole. ATP + 1-(5-Phospho-D-ribosyl)-5-amino-4-imidazolecarboxylate + L-Aspartate <=> ADP + Orthophosphate + 1-(5'-Phosphoribosyl)-5-amino-4-(N-succinocarboxamide)-imidazole (R04591, EC 6.3.2.6). Catalysed by phosphoribosylaminoimidazole carboxylase / phosphoribosylaminoimidazole-succinocarboxamide synthase: PAICS.
9. 1-(5'-Phosphoribosyl)-5-amino-4-(N-succinocarboxamide)-imidazole <=> 1-(5'-Phosphoribosyl)-5-amino-4-imidazolecarboxamide. 1-(5'-Phosphoribosyl)-5-amino-4-(N-succinocarboxamide)-imidazole <=> Fumarate + 1-(5'-Phosphoribosyl)-5-amino-4-imidazolecarboxamide (R04559, EC 4.3.2.2). Catalysed by adenylosuccinate lyase: ADSL (121160560).
10. 1-(5'-Phosphoribosyl)-5-amino-4-imidazolecarboxamide => 1-(5'-Phosphoribosyl)-5-formamido-4-imidazolecarboxamide. 10-Formyltetrahydrofolate + 1-(5'-Phosphoribosyl)-5-amino-4-imidazolecarboxamide <=> Tetrahydrofolate + 1-(5'-Phosphoribosyl)-5-formamido-4-imidazolecarboxamide (R04560, EC 2.1.2.3). Catalysed by phosphoribosylaminoimidazolecarboxamide formyltransferase / IMP cyclohydrolase: ATIC (121160566).
11. 1-(5'-Phosphoribosyl)-5-formamido-4-imidazolecarboxamide <=> IMP. IMP + H2O <=> 1-(5'-Phosphoribosyl)-5-formamido-4-imidazolecarboxamide (R01127, EC 3.5.4.10). Catalysed by phosphoribosylaminoimidazolecarboxamide formyltransferase / IMP cyclohydrolase: ATIC.

Reaction sequence 2
1. IMP => N6-(1,2-Dicarboxyethyl)-AMP. GTP + IMP + L-Aspartate <=> GDP + Orthophosphate + N6-(1,2-Dicarboxyethyl)-AMP (R01135, EC 6.3.4.4). Catalysed by adenylosuccinate synthase: ADSS2 (121148231), ADSS1 (121152824).
2. N6-(1,2-Dicarboxyethyl)-AMP => AMP. N6-(1,2-Dicarboxyethyl)-AMP <=> Fumarate + AMP (R01083, EC 4.3.2.2). Catalysed by adenylosuccinate lyase: ADSL.
3. AMP <=> ADP. ATP + AMP <=> 2 ADP (R00127, EC 2.7.4.3). Catalysed by adenylate kinase: AK1 (121144764), AK8 (121145063), AK2 (121152214), AK7 (121152871), AK4 (121155338), AK5 (121161052), 121163001; adenylate kinase: AK6 (121155627). Alternatively: Nucleoside triphosphate + AMP <=> NDP + ADP (R00333, EC 2.7.4.10). Catalysed by nucleoside-triphosphate--adenylate kinase: AK3 (121162073).
4. ADP <=> ATP. ATP + NDP <=> ADP + Nucleoside triphosphate (R00331, EC 2.7.4.6). Catalysed by nucleoside-diphosphate kinase: 121144624, 121151791, NME4 (121151811), NME7 (121161243), NME6 (121165671), 121167822, 121169885, 121169886.

Reaction sequence 3
1. IMP => Xanthosine 5'-phosphate. IMP + NAD+ + H2O <=> Xanthosine 5'-phosphate + NADH + H+ (R01130, EC 1.1.1.205). Catalysed by IMP dehydrogenase: 121154678, IMPDH2 (121165690), IMPDH1 (121170770).
2. Xanthosine 5'-phosphate => GMP. ATP + Xanthosine 5'-phosphate + Ammonia <=> AMP + Diphosphate + GMP (R01230, EC 6.3.5.2). Catalysed by GMP synthase (glutamine-hydrolysing): GMPS (121152673). Alternatively: ATP + Xanthosine 5'-phosphate + L-Glutamine + H2O <=> AMP + Diphosphate + GMP + L-Glutamate (R01231, EC 6.3.5.2). Catalysed by GMP synthase (glutamine-hydrolysing): GMPS.
3. GMP <=> GDP. ATP + GMP <=> ADP + GDP (R00332, EC 2.7.4.8). Catalysed by guanylate kinase: GUK1 (121151801).
4. GDP <=> GTP. ATP + GDP <=> ADP + GTP (R00330, EC 2.7.4.6). Catalysed by nucleoside-diphosphate kinase: 121144624, 121151791, NME4, NME7, NME6, 121167822, 121169885, 121169886.

Reaction sequence 4
1. ADP => dADP. dADP + Thioredoxin disulfide + H2O <=> Thioredoxin + ADP (R02017, EC 1.17.4.1). Catalysed by ribonucleoside-diphosphate reductase subunit M1: RRM1 (121145339); ribonucleoside-diphosphate reductase subunit M2: RRM2B (121151327), RRM2 (121164678).
2. dADP <=> dATP. ATP + dADP <=> ADP + dATP (R01137, EC 2.7.4.6). Catalysed by nucleoside-diphosphate kinase: 121144624, 121151791, NME4, NME7, NME6, 121167822, 121169885, 121169886.
3. New starting compound: GDP => dGDP. dGDP + Thioredoxin disulfide + H2O <=> GDP + Thioredoxin (R02019, EC 1.17.4.1). Catalysed by ribonucleoside-diphosphate reductase subunit M1: RRM1; ribonucleoside-diphosphate reductase subunit M2: RRM2B, RRM2.
4. dGDP <=> dGTP. ATP + dGDP <=> ADP + dGTP (R01857, EC 2.7.4.6). Catalysed by nucleoside-diphosphate kinase: 121144624, 121151791, NME4, NME7, NME6, 121167822, 121169885, 121169886.
5. New starting compound: CDP => dCDP. dCDP + Thioredoxin disulfide + H2O <=> Thioredoxin + CDP (R02024, EC 1.17.4.1). Catalysed by ribonucleoside-diphosphate reductase subunit M1: RRM1; ribonucleoside-diphosphate reductase subunit M2: RRM2B, RRM2.
6. dCDP => dCTP. ATP + dCDP <=> ADP + dCTP (R02326, EC 2.7.4.6). Catalysed by nucleoside-diphosphate kinase: 121144624, 121151791, NME4, NME7, NME6, 121167822, 121169885, 121169886.
7. New starting compound: UDP => dUDP. dUDP + Thioredoxin disulfide + H2O <=> Thioredoxin + UDP (R02018, EC 1.17.4.1). Catalysed by ribonucleoside-diphosphate reductase subunit M1: RRM1; ribonucleoside-diphosphate reductase subunit M2: RRM2B, RRM2.
8. dUDP => dUTP. ATP + dUDP <=> ADP + dUTP (R02331, EC 2.7.4.6). Catalysed by nucleoside-diphosphate kinase: 121144624, 121151791, NME4, NME7, NME6, 121167822, 121169885, 121169886.

Reaction sequence 5 (genes listed for only part of it)
1. AMP => IMP. AMP + H2O <=> IMP + Ammonia (R00181, EC 3.5.4.6). Catalysed by AMP deaminase: AMPD3 (121162225), 121166494, AMPD1 (121168412), AMPD2 (121168503).
2. IMP => Inosine. IMP + H2O <=> Inosine + Orthophosphate (R01126, EC 3.1.3.5). Catalysed by 5'-nucleotidase: NT5C1A (121152376), NT5M (121152470), 121154673, NT5C (121162439), NT5C2 (121164187), NT5C1B (121164700), NT5DC4 (121164956); 5'-nucleotidase: NT5E (121158741).
3. From the substrate of step 1: AMP => Adenosine. AMP + H2O <=> Adenosine + Orthophosphate (R00183, EC 3.1.3.5). Catalysed by 5'-nucleotidase: NT5C1A, NT5M, 121154673, NT5C, NT5C2, NT5C1B, NT5DC4; 5'-nucleotidase: NT5E.
4. Adenosine => Inosine. Adenosine + H2O <=> Inosine + Ammonia (R01560, EC 3.5.4.4). Catalysed by adenosine deaminase: ADA (121157312).
5. Inosine <=> Hypoxanthine. Reaction R01863. No gene is listed for this step.
6. Hypoxanthine => Xanthine. Hypoxanthine + NAD+ + H2O <=> Xanthine + NADH + H+ (R01768, EC 1.17.1.4). Catalysed by xanthine dehydrogenase/oxidase: XDH (121165285). Alternatively: Hypoxanthine + Oxygen + H2O <=> Xanthine + Hydrogen peroxide (R01769, EC 1.17.3.2). Catalysed by xanthine dehydrogenase/oxidase: XDH.
7. Xanthine => Urate. Xanthine + NAD+ + H2O <=> Urate + NADH + H+ (R02103, EC 1.17.1.4). Catalysed by xanthine dehydrogenase/oxidase: XDH. Alternatively: Xanthine + H2O + Oxygen <=> Urate + Hydrogen peroxide (R02107, EC 1.17.3.2). Catalysed by xanthine dehydrogenase/oxidase: XDH.

Reaction sequence 6 (genes listed for only part of it)
1. Xanthine => Urate. Reaction R02103 (XDH), as in step 7 of reaction sequence 5. Alternatively: Reaction R02107 (XDH), as in step 7 of reaction sequence 5.
2. Urate => 5-Hydroxyisourate. Urate + Oxygen + H2O <=> 5-Hydroxyisourate + Hydrogen peroxide (R02106, EC 1.7.3.3). Catalysed by urate oxidase: 121160995.
3. 5-Hydroxyisourate => 5-Hydroxy-2-oxo-4-ureido-2,5-dihydro-1H-imidazole-5-carboxylate. 5-Hydroxyisourate + H2O <=> 5-Hydroxy-2-oxo-4-ureido-2,5-dihydro-1H-imidazole-5-carboxylate (R06601, EC 3.5.2.17). Catalysed by 5-hydroxyisourate hydrolase: 121157682.
4. 5-Hydroxy-2-oxo-4-ureido-2,5-dihydro-1H-imidazole-5-carboxylate => (S)-Allantoin. 5-Hydroxy-2-oxo-4-ureido-2,5-dihydro-1H-imidazole-5-carboxylate <=> (S)-Allantoin + CO2 (R06604, EC 4.1.1.97). Catalysed by 2-oxo-4-hydroxy-4-carboxy-5-ureidoimidazoline decarboxylase: URAD (121156284).
5. (S)-Allantoin <=> Allantoate. Reaction R02425. No gene is listed for this step.
6. Allantoate <=> Urea. Allantoate + H2O <=> (S)-Ureidoglycolate + Urea (R02422, EC 3.5.3.4). Catalysed by allantoicase: ALLC (121165246).

Reaction sequence 7 (genes listed for only part of it)
1. GMP => Guanosine. GMP + H2O <=> Guanosine + Orthophosphate (R01227, EC 3.1.3.5). Catalysed by 5'-nucleotidase: NT5C1A, NT5M, 121154673, NT5C, NT5C2, NT5C1B, NT5DC4; 5'-nucleotidase: NT5E.
2. Guanosine <=> Guanine. Reaction R02147. No gene is listed for this step.
3. Guanine => Xanthine. Guanine + H2O <=> Xanthine + Ammonia (R01676, EC 3.5.4.3). Catalysed by guanine deaminase: GDA (121156993).
4. Xanthine => Urate. Reaction R02103 (XDH), as in step 7 of reaction sequence 5. Alternatively: Reaction R02107 (XDH), as in step 7 of reaction sequence 5.

Further reactions
- 1-(5'-Phosphoribosyl)-5-amino-4-imidazolecarboxamide <=> 5-Amino-4-imidazolecarboxyamide. 1-(5'-Phosphoribosyl)-5-amino-4-imidazolecarboxamide + Diphosphate <=> 5-Amino-4-imidazolecarboxyamide + 5-Phospho-alpha-D-ribose 1-diphosphate (R04378, EC 2.4.2.7). Catalysed by adenine phosphoribosyltransferase: APRT (121157838).
- Hypoxanthine => IMP. IMP + Diphosphate <=> Hypoxanthine + 5-Phospho-alpha-D-ribose 1-diphosphate (R01132, EC 2.4.2.8). Catalysed by hypoxanthine phosphoribosyltransferase: HPRT1 (121169229).
- Deoxyadenosine => dAMP. ATP + Deoxyadenosine <=> ADP + dAMP (R02089, EC 2.7.1.76). Catalysed by deoxycitidine/deoxyadenosine/deoxyguanosine kinase: DCK (121147144).
- dAMP <=> dADP. ATP + dAMP <=> ADP + dADP (R01547, EC 2.7.4.3). Catalysed by adenylate kinase: AK1, AK8, AK2, AK7, AK4, AK5, 121163001; adenylate kinase: AK6.
- dAMP <=> Deoxyadenosine. dAMP + H2O <=> Deoxyadenosine + Orthophosphate (R02088, EC 3.1.3.5, 3.1.3.89). Catalysed by 5'-nucleotidase: NT5C1A, NT5M, 121154673, NT5C, NT5C2, NT5C1B, NT5DC4; 5'-deoxynucleotidase: HDDC2 (121146056); 5'-nucleotidase: NT5E.
- Deoxyadenosine => Deoxyinosine. Deoxyadenosine + H2O <=> Deoxyinosine + Ammonia (R02556, EC 3.5.4.4). Catalysed by adenosine deaminase: ADA.
- Adenine => 8-Hydroxyadenine. Adenine + NAD+ + H2O <=> 8-Hydroxyadenine + NADH + H+ (R12987, EC 1.17.1.4). Catalysed by xanthine dehydrogenase/oxidase: XDH.
- 8-Hydroxyadenine => 2,8-Dihydroxyadenine. 8-Hydroxyadenine + NAD+ + H2O <=> 2,8-Dihydroxyadenine + NADH + H+ (R12988, EC 1.17.1.4). Catalysed by xanthine dehydrogenase/oxidase: XDH.
- 8-Hydroxyadenine => 2,8-Dihydroxyadenine. 8-Hydroxyadenine + H2O + Oxygen <=> 2,8-Dihydroxyadenine + Hydrogen peroxide (R12990, EC 1.17.3.2). Catalysed by xanthine dehydrogenase/oxidase: XDH.
- Adenine => 8-Hydroxyadenine. Adenine + H2O + Oxygen <=> 8-Hydroxyadenine + Hydrogen peroxide (R12989, EC 1.17.3.2). Catalysed by xanthine dehydrogenase/oxidase: XDH.
- AMP <=> Adenine. AMP + Diphosphate <=> Adenine + 5-Phospho-alpha-D-ribose 1-diphosphate (R00190, EC 2.4.2.7). Catalysed by adenine phosphoribosyltransferase: APRT.
- Adenosine <=> AMP. ATP + Adenosine <=> ADP + AMP (R00185, EC 2.7.1.20). Catalysed by adenosine kinase: ADK (121153424).
- Xanthine => Xanthosine 5'-phosphate. Xanthosine 5'-phosphate + Diphosphate <=> Xanthine + 5-Phospho-alpha-D-ribose 1-diphosphate (R02142, EC 2.4.2.8). Catalysed by hypoxanthine phosphoribosyltransferase: HPRT1.
- Xanthosine 5'-phosphate => Xanthosine. Xanthosine 5'-phosphate + H2O <=> Xanthosine + Orthophosphate (R02719, EC 3.1.3.5). Catalysed by 5'-nucleotidase: NT5C1A, NT5M, 121154673, NT5C, NT5C2, NT5C1B, NT5DC4; 5'-nucleotidase: NT5E.
- ADP => AMP. ADP + H2O <=> AMP + Orthophosphate (R00122, EC 3.6.1.5). Catalysed by apyrase: ENTPD8 (121144926), ENTPD1 (121164293), ENTPD3 (121165916).
- P1,P4-Bis(5'-adenosyl)tetraphosphate => ATP. P1,P4-Bis(5'-adenosyl)tetraphosphate + H2O <=> ATP + AMP (R00184, EC 3.6.1.17). Catalysed by bis(5'-nucleosidyl)-tetraphosphatase: NUDT2 (121144772).
- ATP => ADP. ATP + H2O <=> ADP + Orthophosphate (R00086, EC 3.6.1.15, 3.6.1.5, 3.6.1.-). Catalysed by adenosinetriphosphatase: ENTPD2 (121144509); apyrase: ENTPD8, ENTPD1, ENTPD3; nucleoside-triphosphatase: NTPCR (121148061).
- ATP => AMP. ATP + H2O <=> AMP + Diphosphate (R00087, EC 3.6.1.9). Catalysed by ectonucleotide pyrophosphatase/phosphodiesterase family member 1/3: ENPP1 (121145991), ENPP3 (121146260).
- ATP => 3',5'-Cyclic AMP. ATP <=> 3',5'-Cyclic AMP + Diphosphate (R00089, EC 4.6.1.1). Catalysed by adenylate cyclase 1: ADCY1 (121145781); adenylate cyclase 2: ADCY2 (121154425); adenylate cyclase 3: ADCY3 (121164722); adenylate cyclase 4: ADCY4 (121148746); adenylate cyclase 5: ADCY5 (121171163); adenylate cyclase 6: ADCY6 (121155232); adenylate cyclase 7: ADCY7 (121158099); adenylate cyclase 8: ADCY8 (121155949); adenylate cyclase 9: ADCY9 (121151714), 121167840.
- 3',5'-Cyclic AMP => AMP. 3',5'-Cyclic AMP + H2O <=> AMP (R00191, EC 3.1.4.17, 3.1.4.53). Catalysed by cAMP-specific phosphodiesterase 4: PDE4D (121154553), PDE4B (121155221), PDE4A (121160468); cGMP-inhibited 3',5'-cyclic phosphodiesterase B: PDE3B (121162205); dual 3',5'-cyclic-AMP and -GMP phosphodiesterase 11: PDE11A (121150689); calcium/calmodulin-dependent 3',5'-cyclic nucleotide phosphodiesterase: PDE1C (121145636), PDE1A (121150925), PDE1B (121156407); cGMP-dependent 3',5'-cyclic phosphodiesterase: PDE2A (121145354); high affinity cAMP-specific 3',5'-cyclic phosphodiesterase 7: PDE7B (121146078), PDE7A (121165874); high affinity cAMP-specific and IBMX-insensitive 3',5'-cyclic phosphodiesterase 8: PDE8A (121149454), PDE8B (121160280); cAMP and cAMP-inhibited cGMP 3',5'-cyclic phosphodiesterase 10: PDE10A (121146092); cGMP-inhibited 3',5'-cyclic phosphodiesterase A: PDE3A (121148074).
- GMP => IMP. IMP + Ammonia + NADP+ <=> GMP + NADPH + H+ (R01134, EC 1.7.1.7). Catalysed by GMP reductase: GMPR (121147830), GMPR2 (121148573).
- Guanine => GMP. GMP + Diphosphate <=> Guanine + 5-Phospho-alpha-D-ribose 1-diphosphate (R01229, EC 2.4.2.8). Catalysed by hypoxanthine phosphoribosyltransferase: HPRT1.
- GDP => GMP. GDP + H2O <=> GMP + Orthophosphate (R00328, EC 3.6.1.5, 3.6.1.6). Catalysed by apyrase: ENTPD8, ENTPD1, ENTPD3; ectonucleoside triphosphate diphosphohydrolase 5/6: ENTPD5 (121152977), ENTPD6 (121157047); soluble calcium-activated nucleotidase 1: CANT1 (121162650); ectonucleoside triphosphate diphosphohydrolase 4: ENTPD4 (121146473).
- dGTP => dGMP. dGTP + H2O <=> dGMP + Diphosphate (R01855, EC 3.6.1.-). Catalysed by XTP/dITP diphosphohydrolase: ITPA (121157462).
- dGMP <=> Deoxyguanosine. dGMP + H2O <=> Deoxyguanosine + Orthophosphate (R01968, EC 3.1.3.5, 3.1.3.89). Catalysed by 5'-nucleotidase: NT5C1A, NT5M, 121154673, NT5C, NT5C2, NT5C1B, NT5DC4; 5'-deoxynucleotidase: HDDC2; 5'-nucleotidase: NT5E.
- Deoxyguanosine <=> dGMP. ATP + Deoxyguanosine <=> ADP + dGMP (R01967, EC 2.7.1.113). Catalysed by deoxycitidine/deoxyadenosine/deoxyguanosine kinase: DCK; deoxyguanosine kinase: DGUOK (121165169).
- dGMP <=> dGDP. ATP + dGMP <=> ADP + dGDP (R02090, EC 2.7.4.8). Catalysed by guanylate kinase: GUK1.
- N6-Succino-2-amino-2'-deoxyadenylate => dZMP. N6-Succino-2-amino-2'-deoxyadenylate <=> dZMP + Fumarate (R12851, EC 4.3.2.2). Catalysed by adenylosuccinate lyase: ADSL.
- dZMP => dZDP. dZMP + ATP <=> dZDP + ADP (R12852, EC 2.7.4.8). Catalysed by guanylate kinase: GUK1.
- dZDP => dZTP. dZDP + ATP <=> dZTP + ADP (R12853, EC 2.7.4.6). Catalysed by nucleoside-diphosphate kinase: 121144624, 121151791, NME4, NME7, NME6, 121167822, 121169885, 121169886.
- GTP => GDP. GTP + H2O <=> GDP + Orthophosphate (R00335, EC 3.6.1.5). Catalysed by apyrase: ENTPD8, ENTPD1, ENTPD3.
- GTP => GMP. GTP + H2O <=> GMP + Diphosphate (R00426, EC 3.6.1.9). Catalysed by ectonucleotide pyrophosphatase/phosphodiesterase family member 1/3: ENPP1, ENPP3.
- Guanosine 3'-diphosphate 5'-triphosphate <=> Guanosine 3',5'-bis(diphosphate). Guanosine 3'-diphosphate 5'-triphosphate + H2O <=> Guanosine 3',5'-bis(diphosphate) + Orthophosphate (R03409, EC 3.6.1.11). Catalysed by exopolyphosphatase: PRUNE1 (121168338).
- GTP => 3',5'-Cyclic GMP. GTP <=> 3',5'-Cyclic GMP + Diphosphate (R00434, EC 4.6.1.1, 4.6.1.2). Catalysed by adenylate cyclase 1: ADCY1; adenylate cyclase 2: ADCY2; adenylate cyclase 3: ADCY3; adenylate cyclase 4: ADCY4; adenylate cyclase 5: ADCY5; adenylate cyclase 6: ADCY6; adenylate cyclase 7: ADCY7; adenylate cyclase 8: ADCY8; adenylate cyclase 9: ADCY9, 121167840; guanylate cyclase soluble subunit alpha: GUCY1A1 (121150418), GUCY1A2 (121154080); guanylate cyclase soluble subunit beta: GUCY1B1 (121150419), 121163543; heat-stable enterotoxin receptor: GUCY2C (121147459); guanylate cyclase 2D/E: 121145311, GUCY2D (121170149); atrial natriuretic peptide receptor 1: NPR1 (121168427); atrial natriuretic peptide receptor 2: NPR2 (121144722).
- 3',5'-Cyclic GMP => GMP. 3',5'-Cyclic GMP + H2O <=> GMP (R01234, EC 3.1.4.17, 3.1.4.35). Catalysed by rod cGMP-specific 3',5'-cyclic phosphodiesterase subunit alpha: PDE6A (121151352); cGMP-inhibited 3',5'-cyclic phosphodiesterase B: PDE3B; dual 3',5'-cyclic-AMP and -GMP phosphodiesterase 11: PDE11A; calcium/calmodulin-dependent 3',5'-cyclic nucleotide phosphodiesterase: PDE1C, PDE1A, PDE1B; rod cGMP-specific 3',5'-cyclic phosphodiesterase subunit beta: PDE6B (121146447); cone cGMP-specific 3',5'-cyclic phosphodiesterase subunit alpha': PDE6C (121164315); retinal rod rhodopsin-sensitive cGMP 3',5'-cyclic phosphodiesterase subunit delta: PDE6D (121151099); retinal rod rhodopsin-sensitive cGMP 3',5'-cyclic phosphodiesterase subunit gamma: PDE6G (121162625); retinal cone rhodopsin-sensitive cGMP 3',5'-cyclic phosphodiesterase subunit gamma: PDE6H (121147546); high affinity cGMP-specific 3',5'-cyclic phosphodiesterase 9: PDE9A (121160675); cGMP-specific 3',5'-cyclic phosphodiesterase: PDE5A (121147142); cGMP-dependent 3',5'-cyclic phosphodiesterase: PDE2A; cAMP and cAMP-inhibited cGMP 3',5'-cyclic phosphodiesterase 10: PDE10A; cGMP-inhibited 3',5'-cyclic phosphodiesterase A: PDE3A.
- GTP => P1,P4-Bis(5'-guanosyl) tetraphosphate. P1,P4-Bis(5'-guanosyl) tetraphosphate + H2O <=> GTP + GMP (R01232, EC 3.6.1.17). Catalysed by bis(5'-nucleosidyl)-tetraphosphatase: NUDT2.
- P1,P3-Bis(5'-adenosyl) triphosphate => ADP. P1,P3-Bis(5'-adenosyl) triphosphate + H2O <=> ADP + AMP (R00187, EC 3.6.1.29). Catalysed by bis(5'-adenosyl)-triphosphatase: FHIT (121165819); ectonucleotide pyrophosphatase/phosphodiesterase family member 4: ENPP4 (121158630).
- ITP => IDP. ITP + H2O <=> IDP + Orthophosphate (R00719, EC 3.6.1.5). Catalysed by apyrase: ENTPD8, ENTPD1, ENTPD3.
- IDP <=> ITP. ATP + IDP <=> ADP + ITP (R00722, EC 2.7.4.6). Catalysed by nucleoside-diphosphate kinase: 121144624, 121151791, NME4, NME7, NME6, 121167822, 121169885, 121169886.
- ITP => IMP. ITP + H2O <=> IMP + Diphosphate (R00720, EC 3.6.1.66). Catalysed by XTP/dITP diphosphohydrolase: ITPA.
- IDP => IMP. IDP + H2O <=> IMP + Orthophosphate (R00961, EC 3.6.1.5, 3.6.1.6, 3.6.1.64). Catalysed by apyrase: ENTPD8, ENTPD1, ENTPD3; ectonucleoside triphosphate diphosphohydrolase 5/6: ENTPD5, ENTPD6; soluble calcium-activated nucleotidase 1: CANT1; ectonucleoside triphosphate diphosphohydrolase 4: ENTPD4; U8 snoRNA-decapping enzyme: 121144608, 121172037.
- ADP-ribose => D-Ribose 5-phosphate. ADP-ribose + H2O <=> AMP + D-Ribose 5-phosphate (R01054, EC 3.6.1.13, 3.6.1.53). Catalysed by manganese-dependent ADP-ribose/CDP-alcohol diphosphatase: ADPRM (121170080); ADP-ribose diphosphatase / 8-oxo-dGDP phosphatase / ADP-D-ribose pyrophosphorylase: NUDT5 (121148140); ADP-ribose diphosphatase: NUDT9 (121146982).
- alpha-D-Ribose 1-phosphate <=> D-Ribose 5-phosphate (R01057, EC 5.4.2.2, 5.4.2.7). Catalysed by phosphoglucomutase: PGM1 (121155228); phosphoglucomutase / phosphopentomutase: PGM2 (121146826).
- P1,P4-Bis(5'-xanthosyl) tetraphosphate => XTP. P1,P4-Bis(5'-xanthosyl) tetraphosphate + H2O <=> XTP + Xanthosine 5'-phosphate (R02805, EC 3.6.1.17). Catalysed by bis(5'-nucleosidyl)-tetraphosphatase: NUDT2.
- XTP => Xanthosine 5'-phosphate. XTP + H2O <=> Xanthosine 5'-phosphate + Diphosphate (R02720, EC 3.6.1.66). Catalysed by XTP/dITP diphosphohydrolase: ITPA.
- dIDP <=> dITP. ATP + dIDP <=> ADP + dITP (R03530, EC 2.7.4.6). Catalysed by nucleoside-diphosphate kinase: 121144624, 121151791, NME4, NME7, NME6, 121167822, 121169885, 121169886.
- dITP => 2'-Deoxyinosine 5'-phosphate. dITP + H2O <=> 2'-Deoxyinosine 5'-phosphate + Diphosphate (R03531, EC 3.6.1.66). Catalysed by XTP/dITP diphosphohydrolase: ITPA.
- dIDP => 2'-Deoxyinosine 5'-phosphate. dIDP + H2O <=> 2'-Deoxyinosine 5'-phosphate + Orthophosphate (R10235, EC 3.6.1.64). Catalysed by U8 snoRNA-decapping enzyme: 121144608, 121172037.

This pathway is Purine metabolism - Ochotona curzoniae (black-lipped pika).
KEGG pathway ocz00230
Class: Metabolism > Nucleotide metabolism

Modules complete in this genome
- De novo purine biosynthesis, PRPP + glutamine => IMP (M00048)
- Adenine ribonucleotide biosynthesis, IMP => ADP,ATP (M00049)
- Guanine ribonucleotide biosynthesis, IMP => GDP,GTP (M00050)
- Deoxyribonucleotide biosynthesis, ADP/GDP/CDP/UDP => dATP/dGTP/dCTP/dUTP (M00053)
